L-phenylalanine biosynthesis in Paracoccus alkenifer

Class: Amino-acid biosynthesis. Proteins placed by automatic annotation (unreviewed entries).

Sub-pathway: phenylpyruvate from prephenate
Step 1 of 1: prephenate dehydratase (EC 4.2.1.51). Genes: SAMN04488075_1708 (A0A1H6LN19)
  prephenate + H(+) = 3-phenylpyruvate + CO2 + H2O [RHEA:21648]
